One subsystem of 9925 (GEMsforTrophicLevels), a genome-scale metabolic model of Capra hircus: 8 reactions and 4 genes.

1. Dihydrolipoyl Dehydrogenase, EC 1.8.1.4
   H+ + lipoic acid + NADH ⇌ dihydrolipoate + NAD+  (cytosol)
   Genes: DLD

2. HMR_6398, EC 2.7.7.63
   ATP + H+ + lipoic acid → lipoyl-AMP + PPi  (cytosol)
   Genes: LIPT1
   Evidence: PMID 10103005

3. HMR_6399, EC 2.7.7.63
   apoA1 + lipoyl-AMP → [protein]-N6-(lipoyl)lysine + AMP + H+  (cytosol)
   Genes: LIPT1

4. HMR_6404, EC 1.8.1.4
   [protein]-N6-(lipoyl)lysine + H+ + NADH ⇌ [protein]-N6-(dihydrolipoyl)lysine + NAD+  (cytosol)
   Genes: DLD

5. HMR_6400, EC 2.8.1.8, 2.3.1.181
   5 H+ + 7 NADPH + octanoyl-[ACP] + 2 PAPS + 2 SAM → 2 5-deoxyadenosine + 6 H2O + lipoyl-[ACP] + 2 methionine + 7 NADP+ + 2 PAP  (cytosol)
   Genes: LIAS or LIPT2

6. HMR_6401, EC 2.3.1.181
   apoA1 + lipoyl-[ACP] → [ACP] + [protein]-N6-(lipoyl)lysine  (cytosol)
   Genes: LIPT2

7. HMR_6402, EC 2.3.1.181
   apoA1 + octanoyl-[ACP] → [ACP] + [protein]-N6-(octanoyl)lysine  (cytosol)
   Genes: LIPT2

8. HMR_6403, EC 2.8.1.8
   [protein]-N6-(octanoyl)lysine + 5 H+ + 7 NADPH + 2 PAPS + 2 SAM → [protein]-N6-(lipoyl)lysine + 2 5-deoxyadenosine + 6 H2O + 2 methionine + 7 NADP+ + 2 PAP  (cytosol)
   Genes: LIAS

Subsystem: Lipoic acid metabolism